UMP biosynthesis via de novo pathway in Xanthomonas hortorum pv. vitians

Class: Pyrimidine metabolism. Proteins placed by automatic annotation (unreviewed entries).

Sub-pathway: (S)-dihydroorotate from bicarbonate
Step 1 of 3: carbamoyl-phosphate synthase (glutamine-hydrolyzing) (EC 6.3.5.5); glutaminase (EC 3.5.1.2). Genes: carA (CFBP498_33300, A0A6V7EA37)
  hydrogencarbonate + L-glutamine + 2 ATP + H2O = carbamoyl phosphate + L-glutamate + 2 ADP + phosphate + 2 H(+) [RHEA:18633]
  L-glutamine + H2O = L-glutamate + NH4(+) [RHEA:15889]
Step 1 of 3: carbamoyl-phosphate synthase (glutamine-hydrolyzing) (EC 6.3.5.5); carbamoyl-phosphate synthase (ammonia) (EC 6.3.4.16). Genes: carB (CFBP498_33280, A0A6V7EA32)
  hydrogencarbonate + L-glutamine + 2 ATP + H2O = carbamoyl phosphate + L-glutamate + 2 ADP + phosphate + 2 H(+) [RHEA:18633]
  hydrogencarbonate + NH4(+) + 2 ATP = carbamoyl phosphate + 2 ADP + phosphate + 2 H(+) [RHEA:18029]
Step 2 of 3: aspartate carbamoyltransferase (EC 2.1.3.2). Genes: pyrB (CFBP498_36020, A0A6V7EHQ8)
  carbamoyl phosphate + L-aspartate = N-carbamoyl-L-aspartate + phosphate + H(+) [RHEA:20013]

Sub-pathway: orotate from (S)-dihydroorotate (quinone route)
Step 1 of 1: dihydroorotate dehydrogenase (quinone) (EC 1.3.5.2). Genes: pyrD (CFBP498_34390, A0A6V7EDC7)
  (S)-dihydroorotate + a quinone = orotate + a quinol [RHEA:30187]

Sub-pathway: UMP from orotate
Step 1 of 2: orotate phosphoribosyltransferase (EC 2.4.2.10). Genes: pyrE (CFBP498_11640, A0A6V7CB69)
  orotidine 5'-phosphate + diphosphate = orotate + 5-phospho-alpha-D-ribose 1-diphosphate [RHEA:10380]
Step 2 of 2: orotidine-5'-phosphate decarboxylase (EC 4.1.1.23). Genes: pyrF (CFBP498_08630, A0A6V7C0U8)
  orotidine 5'-phosphate + H(+) = UMP + CO2 [RHEA:11596]
